Organism: Spirodela polyrhiza
Source: MapMan bin assignment (MapMan store resource 545)

Genes assigned to this bin (1):
- spipo17g0030100

MapMan bin: RNA biosynthesis > RNA polymerase II-dependent transcription > transcription co-activation > SAGA complex > SPT recruitment module > assembly platform component TRA1
Identifier: 15.3.4.3.3.1
Parent bin: RNA biosynthesis > RNA polymerase II-dependent transcription > transcription co-activation > SAGA complex > SPT recruitment module
